Organism: Anopheles farauti. Proteins placed by automatic annotation (unreviewed entries).

Other members. Genes: AFAF019966 (A0A182QZH0)

Pathway: L-kynurenine degradation (amino-acid degradation) in Anopheles farauti.
